Pathway: Protein processing in endoplasmic reticulum - Bordetella genomosp. 8
KEGG pathway bgv04141
Organism: Bordetella genomosp. 8 (Prokaryotes > Bacteria > Betaproteobacteria > Bordetella)
Genes are placed on KEGG's reference pathway by orthology. The organism may not use every step.
Class: Genetic Information Processing > Folding, sorting and degradation

Genes:
- CAL12_02210: molecular chaperone HtpG [K04079]
- CAL12_08925: heat-shock protein Hsp20 [K13993]
